Asparagine biosynthesis in Costertonia aggregata KCCM 42265

Genome GCF_013402795.1 (Bacteroidota); 1 of 2 orthologous groups present.

- AsnB, Asparagine synthetase B (glutamine-hydrolyzing) (COG0367; EC 6.3.5.4): HYG79_RS12725 (WP_179242456.1, 556 aa)
Not found in this genome: AsnA (COG2502)
